Isopentenyl diphosphate biosynthesis via mevalonate pathway in Methanosarcina vacuolata Z-761

Class: Isoprenoid biosynthesis. Proteins placed by automatic annotation (unreviewed entries).

Sub-pathway: isopentenyl diphosphate from (R)-mevalonate
Step 1 of 3: mevalonate kinase (EC 2.7.1.36). Genes: mvk (MSVAZ_0529, A0A0E3Q3F6)
  (R)-mevalonate + ATP = (R)-5-phosphomevalonate + ADP + H(+) [RHEA:17065]
